# Hippo signaling pathway - multiple species - Seriola lalandi dorsalis (Yellowtail amberjack)
KEGG pathway slal04392
Organism: Seriola lalandi dorsalis (Yellowtail amberjack) (Eukaryotes > Animals > Fishes > other Teleostei)
Genes are placed on KEGG's reference pathway by orthology. The organism may not use every step.
Class: Environmental Information Processing > Signal transduction

Hippo signaling pathways control diverse aspects of cell proliferation, survival, and morphogenesis in eukaryotes. The core organization of these networks is conserved over a billion years of evolution, with related forms described in animals and fungi. In Drosophila and mammals, Hippo/MST co-operate with Mats/Mob1 and Salvador/WW45 to activate Warts/LATS, which negatively regulates Yorkie/YAP. Yorkie/YAP interact with Scalloped/TEAD to promote gene transcriptions and control organ size through the balance between cell proliferation and apoptosis. In C. elegans, WTS-1 YAP-1 EGL-44 axis is conserved and regulates thermotolerance and healthy lifespan. In S. cerevisiae, the LATS-related Dbf2 or Dbf20 kinase in complex with Mob1 controls mitotic exit and cytokinesis, and the Hippo/MST family of kinases, STE-20, modulates Tec1, the putative yeast TEAD ortholog.

Interactions and regulation (reference wiring, genes placed by orthology)
- rassf1 activates stk3.
- stk3 activates lats2/lats1 and mob1a/mob1bb by phosphorylation.
- lats2/lats1 inhibits yap1/111666236 [YAP1] by phosphorylation.
- rassf6 inhibits stk3.
- fat4/111653089 [FAT4] indirectly activates the complex of wwc1 + nf2b/nf2a + frmd6.
- csnk1e indirectly activates the complex of wwc1 + nf2b/nf2a + frmd6.
- wwc1 indirectly activates the complex of sav1 + stk3.
- rassf4a/rassf2b inhibits stk3.
- ajuba/limd1a/wtip inhibits sav1 and lats2/lats1.
- yap1/111666236 [YAP1] binds tead4 group (tead4, tead1b, tead3b, tead3a, 111653083 [TEAD]).
- fat4/111653089 [FAT4] indirectly activates the complex of wwc1 + nf2b/nf2a.
- csnk1e indirectly activates the complex of wwc1 + nf2b/nf2a.
- wwc1 indirectly activates the complex of sav1 + stk3.
- lats2/lats1 inhibits yap1/111666236 [YAP1].
- pak1 indirectly activates tead4 group.

Genes
- pak1 (111652357): serine\/threonine-protein kinase PAK 1-like [K04409; EC 2.7.11.1]
- stk3 (111659275): serine/threonine kinase 3 [K04412]
- mob1a (111658245): MOB kinase activator 1A [K06685]
- mob1bb (111666822): MOB kinase activator 1B [K06685]
- lats2 (111652110): serine\/threonine-protein kinase LATS2 [K08791; EC 2.7.11.1]
- lats1 (111661450): serine\/threonine-protein kinase LATS1 isoform X1 [K08791; EC 2.7.11.1]
- csnk1e (111646153): casein kinase I-like [K08960; EC 2.7.11.1]
- csnk1e (111673768): casein kinase I [K08960; EC 2.7.11.1]
- tead4 (111650448): transcriptional enhancer factor TEF-3-like [K09448]
- 111653083: transcriptional enhancer factor TEF-1-like [K09448]
- tead1b (111658353): transcriptional enhancer factor TEF-1 isoform X1 [K09448]
- tead3b (111662350): transcriptional enhancer factor TEF-5-like isoform X1 [K09448]
- tead3a (111669050): transcriptional enhancer factor TEF-5-like [K09448]
- rassf1 (111653812): Ras association domain-containing protein 1 [K09850]
- rassf1 (111660826): Ras association domain-containing protein 1 [K09850]
- rassf4a (111658197): Ras association domain-containing protein 2/4 [K09851]
- rassf2b (111661009): Ras association domain-containing protein 2/4 [K09851]
- rassf6 (111655757): Ras association domain-containing protein 6 [K09854]
- fat4 (111644647): protocadherin Fat 4 [K16669]
- 111653089: protocadherin Fat 4 [K16669]
- ajuba (111647122): LIM domain-containing protein [K16682]
- limd1a (111664940): LIM domain-containing protein [K16682]
- wtip (111672335): LIM domain-containing protein [K16682]
- nf2b (111647471): merlin [K16684]
- nf2a (111663100): merlin [K16684]
- wwc1 (111664581): protein KIBRA [K16685]
- sav1 (111665868): scaffold protein salvador [K16686]
- yap1 (111654063): transcriptional coactivator YAP1 [K16687]
- 111666236: transcriptional coactivator YAP1 [K16687]
- frmd6 (111665872): FERM domain-containing protein 6 [K16822]
